Organism: Agrobacterium deltaense NCPPB 1641. Proteins placed by automatic annotation (unreviewed entries).

Member: gamma-glutamyltransferase (EC 2.3.2.2); glutathione gamma-glutamate hydrolase (EC 3.4.19.13). Genes: AGR7A_Lc120041 (A0A1S7TUP4)
  an N-terminal (5-L-glutamyl)-[peptide] + an alpha-amino acid = 5-L-glutamyl amino acid + an N-terminal L-alpha-aminoacyl-[peptide] [RHEA:23904]
  glutathione + H2O = L-cysteinylglycine + L-glutamate [RHEA:28807]
  an S-substituted glutathione + H2O = an S-substituted L-cysteinylglycine + L-glutamate [RHEA:59468]

Pathway: glutathione metabolism (sulfur metabolism) in Agrobacterium deltaense NCPPB 1641.
